# RNA processing > organelle machinery > RNA modification > tRNA modification > GTPase (TrmE)

Organism: Oryza sativa ssp. indica
Source: MapMan bin assignment (PLAZA 5.0)

Genes assigned to this bin (1):
- OsR498G0816057100.01

Identifier: 16.11.3.1.2
Parent bin: RNA processing > organelle machinery > RNA modification > tRNA modification
